Molybdopterin biosynthesis in Candidatus Contendobacter odensis Run_B_J11

Class: Cofactor biosynthesis. Proteins placed by automatic annotation (unreviewed entries).

Member: molybdopterin synthase (EC 2.8.1.12). Genes: BN874_220032 (A0A7U7GBS8)
  2 [molybdopterin-synthase sulfur-carrier protein]-C-terminal-Gly-aminoethanethioate + cyclic pyranopterin phosphate + H2O = molybdopterin + 2 [molybdopterin-synthase sulfur-carrier protein]-C-terminal Gly-Gly + 2 H(+) [RHEA:26333]
Member: molybdopterin molybdotransferase (EC 2.10.1.1). Genes: BN874_1150005 (A0A7U7G7K1)
  adenylyl-molybdopterin + molybdate = Mo-molybdopterin + AMP + H(+) [RHEA:35047]
Member: GTP 3',8-cyclase (EC 4.1.99.22). Genes: moaA (BN874_460010, A0A7U7GDT8)
  GTP + AH2 + S-adenosyl-L-methionine = (8S)-3',8-cyclo-7,8-dihydroguanosine 5'-triphosphate + 5'-deoxyadenosine + L-methionine + A + H(+) [RHEA:49576]
Member: cyclic pyranopterin monophosphate synthase (EC 4.6.1.17). Genes: moaC (BN874_200007, A0A7U7GAN4)
  (8S)-3',8-cyclo-7,8-dihydroguanosine 5'-triphosphate = cyclic pyranopterin phosphate + diphosphate [RHEA:49580]
Other members. Genes: moaB (BN874_2520007, A0A7U7GC37)
